Cell cycle organisation > mitosis and meiosis > meiotic recombination > meiotic double strand break processing > MRE11-RAD50-NBS1 (MRN) complex > component NBS1
Calamus simplicifolius, MapMan bin assignment (PLAZA 5.0)

Identifier: 13.3.5.3.1.3
Parent bin: Cell cycle organisation > mitosis and meiosis > meiotic recombination > meiotic double strand break processing > MRE11-RAD50-NBS1 (MRN) complex

Genes assigned to this bin (1):
- CALSI_Maker00001201
